Porphyrin metabolism - Gloeothece verrucosa
KEGG pathway cyj00860
Organism: Gloeothece verrucosa (Prokaryotes > Bacteria > Cyanobacteriota > Gloeothece)
Projected from a reference pathway through KEGG orthologs, so not all of it need apply to this organism.
Class: Metabolism > Metabolism of cofactors and vitamins

[Heme biosynthesis, plants and bacteria, glutamate => heme (module M00121, complete in this genome)]
1) L-Glutamate => L-Glutamyl-tRNA(Glu). tRNA(Glu) + L-Glutamate + ATP <=> L-Glutamyl-tRNA(Glu) + Diphosphate + AMP (R05578, EC 6.1.1.17). Catalysed by glutamyl-tRNA synthetase: Cyan7822_1844.
2) L-Glutamyl-tRNA(Glu) => (S)-4-Amino-5-oxopentanoate. L-Glutamyl-tRNA(Glu) + NADPH + H+ <=> (S)-4-Amino-5-oxopentanoate + tRNA(Glu) + NADP+ (R04109, EC 1.2.1.70). Catalysed by glutamyl-tRNA reductase: Cyan7822_2918.
3) (S)-4-Amino-5-oxopentanoate => 5-Aminolevulinate. 5-Aminolevulinate <=> (S)-4-Amino-5-oxopentanoate (R02272, EC 5.4.3.8). Catalysed by glutamate-1-semialdehyde 2,1-aminomutase: Cyan7822_2823.
4) 5-Aminolevulinate => Porphobilinogen. 2 5-Aminolevulinate <=> Porphobilinogen + 2 H2O (R00036, EC 4.2.1.24). Catalysed by porphobilinogen synthase: Cyan7822_0201.
5) Porphobilinogen => Hydroxymethylbilane. 4 Porphobilinogen + H2O <=> Hydroxymethylbilane + 4 Ammonia (R00084, EC 2.5.1.61). Catalysed by hydroxymethylbilane synthase: Cyan7822_4955.
6) Hydroxymethylbilane => Uroporphyrinogen III. Hydroxymethylbilane <=> Uroporphyrinogen III + H2O (R03165, EC 4.2.1.75). Catalysed by uroporphyrinogen-III synthase: Cyan7822_5458; uroporphyrinogen III methyltransferase / synthase: Cyan7822_4228.
7) Uroporphyrinogen III => Coproporphyrinogen III. Uroporphyrinogen III <=> Coproporphyrinogen III + 4 CO2 (R03197, EC 4.1.1.37). Catalysed by uroporphyrinogen decarboxylase: Cyan7822_1006.
8) Coproporphyrinogen III => Protoporphyrinogen IX. Coproporphyrinogen III + Oxygen <=> Protoporphyrinogen IX + 2 CO2 + 2 H2O (R03220, EC 1.3.3.3). Catalysed by coproporphyrinogen III oxidase: Cyan7822_1765. Alternatively: Coproporphyrinogen III + 2 S-Adenosyl-L-methionine <=> Protoporphyrinogen IX + 2 CO2 + 2 L-Methionine + 2 5'-Deoxyadenosine (R06895, EC 1.3.98.3). Catalysed by oxygen-independent coproporphyrinogen III oxidase: Cyan7822_4261, Cyan7822_0263.
9) Protoporphyrinogen IX => Protoporphyrin. Protoporphyrinogen IX + 3 Acceptor <=> Protoporphyrin + 3 Reduced acceptor (R12605, EC 1.3.99.-). Catalysed by protoporphyrinogen IX oxidase: Cyan7822_1234.
10) Protoporphyrin => Heme. Protoporphyrin + Fe2+ <=> Heme + 2 H+ (R00310, EC 4.98.1.1). Catalysed by protoporphyrin/coproporphyrin ferrochelatase: Cyan7822_3652, Cyan7822_2265.

[Cobalamin biosynthesis, anaerobic, uroporphyrinogen III => sirohydrochlorin => cobyrinate a,c-diamide (module M00924, partly present)]
1) Uroporphyrinogen III => Precorrin 2. 2 S-Adenosyl-L-methionine + Uroporphyrinogen III <=> 2 S-Adenosyl-L-homocysteine + Precorrin 2 (R03194, EC 2.1.1.107). Catalysed by uroporphyrin-III C-methyltransferase: Cyan7822_3568, Cyan7822_3794; uroporphyrinogen III methyltransferase / synthase: Cyan7822_4228.
2) Precorrin 2 => Sirohydrochlorin. Reaction R03947. No gene is listed for this step.
3) Sirohydrochlorin => Cobalt-sirohydrochlorin. Sirohydrochlorin + Cobalt ion <=> Cobalt-sirohydrochlorin + 2 H+ (R05807, EC 4.99.1.3). Catalysed by sirohydrochlorin cobaltochelatase: Cyan7822_0213, Cyan7822_3795.
4) Cobalt-sirohydrochlorin => Cobalt-factor III. Cobalt-sirohydrochlorin + S-Adenosyl-L-methionine <=> Cobalt-factor III + S-Adenosyl-L-homocysteine (R05808, EC 2.1.1.151). Catalysed by precorrin-2/cobalt-factor-2 C20-methyltransferase: Cyan7822_2002.
5) Cobalt-factor III => Cobalt-precorrin 4. S-Adenosyl-L-methionine + Cobalt-factor III + Reduced acceptor <=> S-Adenosyl-L-homocysteine + Cobalt-precorrin 4 + Acceptor (R11580, EC 2.1.1.272). Catalysed by cobalt-precorrin 5A hydrolase / cobalt-factor III methyltransferase / precorrin-3B C17-methyltransferase: Cyan7822_4391.
6) Cobalt-precorrin 4 => Cobalt-precorrin 5A. Cobalt-precorrin 4 + S-Adenosyl-L-methionine <=> Cobalt-precorrin 5A + S-Adenosyl-L-homocysteine (R05810, EC 2.1.1.271). Catalysed by precorrin-4/cobalt-precorrin-4 C11-methyltransferase: Cyan7822_0587.
7) Cobalt-precorrin 5A => Cobalt-precorrin 5B. Cobalt-precorrin 5A + H2O <=> Cobalt-precorrin 5B + Acetaldehyde (R07772, EC 3.7.1.12). Catalysed by cobalt-precorrin 5A hydrolase / cobalt-factor III methyltransferase / precorrin-3B C17-methyltransferase: Cyan7822_4391.
8) Cobalt-precorrin 5B => Cobalt-precorrin 6. Cobalt-precorrin 5B + S-Adenosyl-L-methionine <=> Cobalt-precorrin 6 + S-Adenosyl-L-homocysteine (R07773, EC 2.1.1.195). Catalysed by cobalt-precorrin-5B (C1)-methyltransferase: Cyan7822_3528.
9) Cobalt-precorrin 6 => Cobalt-dihydro-precorrin 6. Cobalt-precorrin 6 + NADH + H+ <=> Cobalt-dihydro-precorrin 6 + NAD+ (R05812, EC 1.3.1.106). Catalysed by precorrin-6A/cobalt-precorrin-6A reductase: Cyan7822_1600.
10) Cobalt-dihydro-precorrin 6 => Cobalt-precorrin 7. Cobalt-dihydro-precorrin 6 + S-Adenosyl-L-methionine <=> Cobalt-precorrin 7 + S-Adenosyl-L-homocysteine + CO2 (R07774, EC 2.1.1.196). Catalysed by precorrin-6B C5,15-methyltransferase / cobalt-precorrin-6B C5,C15-methyltransferase: Cyan7822_2679; cobalt-precorrin-6B (C15)-methyltransferase: Cyan7822_0101.
11) Cobalt-precorrin 7 => Cobalt-precorrin 8. Cobalt-precorrin 7 + S-Adenosyl-L-methionine <=> Cobalt-precorrin 8 + S-Adenosyl-L-homocysteine (R07775, EC 2.1.1.289). Catalysed by precorrin-6B C5,15-methyltransferase / cobalt-precorrin-6B C5,C15-methyltransferase: Cyan7822_2679.
12) Cobalt-precorrin 8 <=> Cobyrinate (R05814, EC 5.4.99.60). Catalysed by precorrin-8X/cobalt-precorrin-8 methylmutase: Cyan7822_2678, Cyan7822_3293.
13) Cobyrinate => Cob(II)yrinate a,c diamide. Cobyrinate + 2 L-Glutamine + 2 ATP + 2 H2O <=> Cob(II)yrinate a,c diamide + 2 L-Glutamate + 2 ADP + 2 Orthophosphate (R05815, EC 6.3.5.11). Catalysed by cobyrinic acid a,c-diamide synthase: Cyan7822_4175.

[Cobalamin biosynthesis, aerobic, uroporphyrinogen III => precorrin 2 => cobyrinate a,c-diamide (module M00925, partly present)]
1) Uroporphyrinogen III => Precorrin 2. Reaction R03194 (Cyan7822_3568, Cyan7822_3794, Cyan7822_4228), as in step 1 of module M00924.
2) Precorrin 2 => Precorrin 3A. S-Adenosyl-L-methionine + Precorrin 2 <=> S-Adenosyl-L-homocysteine + Precorrin 3A + H+ (R03948, EC 2.1.1.130). Catalysed by precorrin-2/cobalt-factor-2 C20-methyltransferase: Cyan7822_2002.
3) Precorrin 3A => Precorrin 3B. Reaction R05217. No gene is listed for this step.
4) Precorrin 3B => Precorrin 4. S-Adenosyl-L-methionine + Precorrin 3B <=> S-Adenosyl-L-homocysteine + Precorrin 4 (R05180, EC 2.1.1.131). Catalysed by cobalt-precorrin 5A hydrolase / cobalt-factor III methyltransferase / precorrin-3B C17-methyltransferase: Cyan7822_4391.
5) Precorrin 4 => Precorrin 5. S-Adenosyl-L-methionine + Precorrin 4 <=> S-Adenosyl-L-homocysteine + Precorrin 5 (R05181, EC 2.1.1.133). Catalysed by precorrin-4/cobalt-precorrin-4 C11-methyltransferase: Cyan7822_0587.
6) Precorrin 5 => Precorrin 6X. Reaction R05219. No gene is listed for this step.
7) Precorrin 6X => Precorrin 6Y. Precorrin 6Y + NADP+ <=> Precorrin 6X + NADPH + H+ (R05150, EC 1.3.1.54). Catalysed by precorrin-6A/cobalt-precorrin-6A reductase: Cyan7822_1600.
8) Precorrin 6Y => Precorrin 8X. 2 S-Adenosyl-L-methionine + Precorrin 6Y <=> 2 S-Adenosyl-L-homocysteine + Precorrin 8X + CO2 (R05149, EC 2.1.1.132). Catalysed by precorrin-6B C5,15-methyltransferase / cobalt-precorrin-6B C5,C15-methyltransferase: Cyan7822_2679.
9) Precorrin 8X <=> Hydrogenobyrinate (R05177, EC 5.4.99.61). Catalysed by precorrin-8X/cobalt-precorrin-8 methylmutase: Cyan7822_2678, Cyan7822_3293.
10) Hydrogenobyrinate => Hydrogenobyrinate a,c diamide. Hydrogenobyrinate + 2 L-Glutamine + 2 ATP + 2 H2O <=> Hydrogenobyrinate a,c diamide + 2 Orthophosphate + 2 L-Glutamate + 2 ADP (R05224, EC 6.3.5.9). Catalysed by cobyrinic acid a,c-diamide synthase: Cyan7822_4175.
11) Hydrogenobyrinate a,c diamide => Cob(II)yrinate a,c diamide. Hydrogenobyrinate a,c diamide + Cobalt ion + ATP + H2O <=> Cob(II)yrinate a,c diamide + Orthophosphate + ADP + H+ (R05227, EC 6.6.1.2). Catalysed by cobaltochelatase CobN: Cyan7822_5481.

[Cobalamin biosynthesis, cobyrinate a,c-diamide => cobalamin (module M00122, partly present)]
1) Cob(II)yrinate a,c diamide => Adenosyl cobyrinate a,c diamide. 2 ATP + 2 Cob(II)yrinate a,c diamide + [Reduced NADPH---hemoprotein reductase] <=> 2 Triphosphate + 2 Adenosyl cobyrinate a,c diamide + [Oxidized NADPH---hemoprotein reductase] (R12184, EC 2.5.1.17). Catalysed by cob(I)alamin adenosyltransferase: Cyan7822_2747.
2) Adenosyl cobyrinate a,c diamide => Adenosyl cobyrinate hexaamide. Adenosyl cobyrinate a,c diamide + 4 L-Glutamine + 4 ATP + 4 H2O <=> Adenosyl cobyrinate hexaamide + 4 L-Glutamate + 4 Orthophosphate + 4 ADP (R05225, EC 6.3.5.10). Catalysed by adenosylcobyric acid synthase: Cyan7822_0287.
3) Adenosyl cobyrinate hexaamide => Adenosyl cobinamide. ATP + Adenosyl cobyrinate hexaamide + (R)-1-Aminopropan-2-ol <=> ADP + Orthophosphate + Adenosyl cobinamide (R07302, EC 6.3.1.10). Catalysed by adenosylcobinamide-phosphate synthase: Cyan7822_2851.
4) Adenosyl cobinamide => Adenosyl cobinamide phosphate. Adenosyl cobinamide + ATP <=> Adenosyl cobinamide phosphate + ADP (R05221, EC 2.7.1.156). Catalysed by adenosylcobinamide kinase / adenosylcobinamide-phosphate guanylyltransferase: Cyan7822_3156. Alternatively: Adenosyl cobinamide + GTP <=> Adenosyl cobinamide phosphate + GDP (R06558, EC 2.7.1.156). Catalysed by adenosylcobinamide kinase / adenosylcobinamide-phosphate guanylyltransferase: Cyan7822_3156.
* Alternative to steps 3-4: Adenosyl cobyrinate hexaamide => Adenosyl cobinamide phosphate. Adenosyl cobyrinate hexaamide + D-1-Aminopropan-2-ol O-phosphate + ATP <=> Adenosyl cobinamide phosphate + ADP + Orthophosphate (R06529, EC 6.3.1.10). Catalysed by adenosylcobinamide-phosphate synthase: Cyan7822_2851.
5) Adenosyl cobinamide phosphate => Adenosine-GDP-cobinamide. Adenosyl cobinamide phosphate + GTP <=> Adenosine-GDP-cobinamide + Diphosphate (R05222, EC 2.7.7.62). Catalysed by adenosylcobinamide kinase / adenosylcobinamide-phosphate guanylyltransferase: Cyan7822_3156.
6) New starting compound: Dimethylbenzimidazole => N1-(5-Phospho-alpha-D-ribosyl)-5,6-dimethylbenzimidazole. Reaction R04148. No gene is listed for this step.
7) N1-(5-Phospho-alpha-D-ribosyl)-5,6-dimethylbenzimidazole => alpha-Ribazole. Reaction R04594. No gene is listed for this step.
8) Adenosine-GDP-cobinamide + alpha-Ribazole => Cobamide coenzyme. Cobamide coenzyme + GMP <=> Adenosine-GDP-cobinamide + alpha-Ribazole (R05223, EC 2.7.8.26). Catalysed by adenosylcobinamide-GDP ribazoletransferase: Cyan7822_0780.

[Further reactions]
* Coproporphyrin III => Fe-coproporphyrin III. Fe-coproporphyrin III + 2 H+ <=> Coproporphyrin III + Fe2+ (R11329, EC 4.99.1.9). Catalysed by protoporphyrin/coproporphyrin ferrochelatase: Cyan7822_3652, Cyan7822_2265.
* Cob(I)yrinate a,c diamide => Adenosyl cobyrinate a,c diamide. Cob(I)yrinate a,c diamide + ATP <=> Adenosyl cobyrinate a,c diamide + Triphosphate (R05220, EC 2.5.1.17). Catalysed by cob(I)alamin adenosyltransferase: Cyan7822_2747.
* Uroporphyrinogen I => Coproporphyrinogen I. Uroporphyrinogen I <=> Coproporphyrinogen I + 4 CO2 (R04972, EC 4.1.1.37). Catalysed by uroporphyrinogen decarboxylase: Cyan7822_1006.
* Protoporphyrin => Magnesium protoporphyrin. ATP + Protoporphyrin + Magnesium cation + H2O <=> ADP + Orthophosphate + Magnesium protoporphyrin + 2 H+ (R03877, EC 6.6.1.1). Catalysed by magnesium chelatase subunit H: Cyan7822_2857, Cyan7822_1428; magnesium chelatase subunit D: Cyan7822_1201, Cyan7822_0494; magnesium chelatase subunit I: Cyan7822_0578, Cyan7822_0493.
* Magnesium protoporphyrin => Magnesium protoporphyrin monomethyl ester. S-Adenosyl-L-methionine + Magnesium protoporphyrin <=> S-Adenosyl-L-homocysteine + Magnesium protoporphyrin monomethyl ester (R04237, EC 2.1.1.11). Catalysed by magnesium-protoporphyrin O-methyltransferase: Cyan7822_2074.
* Magnesium protoporphyrin monomethyl ester => 13(1)-Hydroxy-magnesium-protoporphyrin IX 13-monomethyl ester. Magnesium protoporphyrin monomethyl ester + NADPH + H+ + Oxygen <=> 13(1)-Hydroxy-magnesium-protoporphyrin IX 13-monomethyl ester + NADP+ + H2O (R06265, EC 1.14.13.81). Catalysed by magnesium-protoporphyrin IX monomethyl ester (oxidative) cyclase: Cyan7822_5395, Cyan7822_4263.
* 13(1)-Hydroxy-magnesium-protoporphyrin IX 13-monomethyl ester => 13(1)-Oxo-magnesium-protoporphyrin IX 13-monomethyl ester. 13(1)-Hydroxy-magnesium-protoporphyrin IX 13-monomethyl ester + NADPH + H+ + Oxygen <=> 13(1)-Oxo-magnesium-protoporphyrin IX 13-monomethyl ester + NADP+ + 2 H2O (R06266, EC 1.14.13.81). Catalysed by magnesium-protoporphyrin IX monomethyl ester (oxidative) cyclase: Cyan7822_5395, Cyan7822_4263.
* 13(1)-Oxo-magnesium-protoporphyrin IX 13-monomethyl ester => Divinylprotochlorophyllide. 13(1)-Oxo-magnesium-protoporphyrin IX 13-monomethyl ester + NADPH + H+ + Oxygen <=> Divinylprotochlorophyllide + NADP+ + 2 H2O (R06267, EC 1.14.13.81). Catalysed by magnesium-protoporphyrin IX monomethyl ester (oxidative) cyclase: Cyan7822_5395, Cyan7822_4263.
* Protochlorophyllide => Chlorophyllide. Chlorophyllide + NADP+ <=> Protochlorophyllide + NADPH + H+ (R03845, EC 1.3.1.33). Catalysed by protochlorophyllide reductase: Cyan7822_2743.
* Chlorophyllide => Chlorophyll a. Chlorophyllide + Phytyl diphosphate <=> Chlorophyll a + Diphosphate (R06284, EC 2.5.1.62). Catalysed by chlorophyll/bacteriochlorophyll a synthase: Cyan7822_3054.
* Bacteriochlorophyllide b => Geranylgeranyl bacteriochlorophyllide b. Bacteriochlorophyllide b + Geranylgeranyl diphosphate <=> Geranylgeranyl bacteriochlorophyllide b + Diphosphate (R11517, EC 2.5.1.133). Catalysed by chlorophyll/bacteriochlorophyll a synthase: Cyan7822_3054.
* Geranylgeranyl bacteriochlorophyllide b => Bacteriochlorophyll b. Geranylgeranyl bacteriochlorophyllide b + 3 NADPH + 3 H+ <=> Bacteriochlorophyll b + 3 NADP+ (R11518, EC 1.3.1.111). Catalysed by geranylgeranyl diphosphate/geranylgeranyl-bacteriochlorophyllide a reductase: Cyan7822_2454.
* Bacteriochlorophyllide a => Geranylgeranyl bacteriochlorophyllide a. Geranylgeranyl diphosphate + Bacteriochlorophyllide a <=> Geranylgeranyl bacteriochlorophyllide a + Diphosphate (R11514, EC 2.5.1.133). Catalysed by chlorophyll/bacteriochlorophyll a synthase: Cyan7822_3054.
* Geranylgeranyl bacteriochlorophyllide a => Bacteriochlorophyll a. Bacteriochlorophyll a + 3 NADP+ <=> Geranylgeranyl bacteriochlorophyllide a + 3 NADPH + 3 H+ (R11226, EC 1.3.1.111). Catalysed by geranylgeranyl diphosphate/geranylgeranyl-bacteriochlorophyllide a reductase: Cyan7822_2454.
* Chlorophyllide b => Chlorophyll b. Chlorophyllide b + Phytyl diphosphate <=> Chlorophyll b + Diphosphate (R09067, EC 2.5.1.62). Catalysed by chlorophyll/bacteriochlorophyll a synthase: Cyan7822_3054.
* Protochlorophyllide => Chlorophyllide. Chlorophyllide + Oxidized ferredoxin + 2 ADP + 2 Orthophosphate <=> Protochlorophyllide + Reduced ferredoxin + 2 ATP + 2 H2O (R06282, EC 1.3.7.7). Catalysed by light-independent protochlorophyllide reductase subunit L: Cyan7822_5364; light-independent protochlorophyllide reductase subunit N: Cyan7822_5367; light-independent protochlorophyllide reductase subunit B: Cyan7822_0387.
* Divinylprotochlorophyllide => Divinyl chlorophyllide a. Divinyl chlorophyllide a + NADP+ <=> Divinylprotochlorophyllide + NADPH + H+ (R06286, EC 1.3.1.33). Catalysed by protochlorophyllide reductase: Cyan7822_2743.
* Divinylprotochlorophyllide => Protochlorophyllide. Protochlorophyllide + 2 Oxidized ferredoxin <=> Divinylprotochlorophyllide + 2 Reduced ferredoxin + 2 H+ (R11519, EC 1.3.7.13). Catalysed by 3,8-divinyl protochlorophyllide a 8-vinyl-reductase (ferredoxin): Cyan7822_1352.
* 13(1)-Oxo-magnesium-protoporphyrin IX 13-monomethyl ester => Divinylprotochlorophyllide. 13(1)-Oxo-magnesium-protoporphyrin IX 13-monomethyl ester + S-Adenosyl-L-methionine <=> Divinylprotochlorophyllide + 5'-Deoxyadenosine + L-Methionine (R06270, EC 1.21.98.3). Catalysed by anaerobic magnesium-protoporphyrin IX monomethyl ester cyclase: Cyan7822_3999.
* 13(1)-Hydroxy-magnesium-protoporphyrin IX 13-monomethyl ester => 13(1)-Oxo-magnesium-protoporphyrin IX 13-monomethyl ester. 13(1)-Hydroxy-magnesium-protoporphyrin IX 13-monomethyl ester + S-Adenosyl-L-methionine <=> 13(1)-Oxo-magnesium-protoporphyrin IX 13-monomethyl ester + 5'-Deoxyadenosine + L-Methionine (R06269, EC 1.21.98.3). Catalysed by anaerobic magnesium-protoporphyrin IX monomethyl ester cyclase: Cyan7822_3999.
* Magnesium protoporphyrin monomethyl ester => 13(1)-Hydroxy-magnesium-protoporphyrin IX 13-monomethyl ester. Magnesium protoporphyrin monomethyl ester + S-Adenosyl-L-methionine + H2O <=> 13(1)-Hydroxy-magnesium-protoporphyrin IX 13-monomethyl ester + 5'-Deoxyadenosine + L-Methionine (R06268, EC 1.21.98.3). Catalysed by anaerobic magnesium-protoporphyrin IX monomethyl ester cyclase: Cyan7822_3999.
* Fe2+ => Fe3+. Oxygen + 4 Fe2+ + 4 H+ <=> 4 Fe3+ + 2 H2O (R00078, EC 1.16.3.1). Catalysed by bacterioferritin: Cyan7822_2531.
* Biliverdin => Bilirubin. Bilirubin + NAD+ <=> Biliverdin + NADH + H+ (R02391, EC 1.3.1.24). Catalysed by biliverdin reductase: Cyan7822_0090.
* Biliverdin => Bilirubin. Bilirubin + NADP+ <=> Biliverdin + NADPH + H+ (R02393, EC 1.3.1.24). Catalysed by biliverdin reductase: Cyan7822_0090.
* Biliverdin => (3Z)-Phycocyanobilin. Biliverdin + 4 Reduced ferredoxin <=> (3Z)-Phycocyanobilin + 4 Oxidized ferredoxin (R05817, EC 1.3.7.5). Catalysed by phycocyanobilin:ferredoxin oxidoreductase: Cyan7822_1827.
* Biliverdin => 15,16-Dihydrobiliverdin. Biliverdin + Reduced ferredoxin <=> 15,16-Dihydrobiliverdin + Oxidized ferredoxin (R05818, EC 1.3.7.2). Catalysed by 15,16-dihydrobiliverdin:ferredoxin oxidoreductase: Cyan7822_4038.
* 15,16-Dihydrobiliverdin => (3Z)-Phycoerythrobilin. 15,16-Dihydrobiliverdin + Reduced ferredoxin <=> (3Z)-Phycoerythrobilin + Oxidized ferredoxin (R05819, EC 1.3.7.3). Catalysed by phycoerythrobilin:ferredoxin oxidoreductase: Cyan7822_4039.
* Heme => Heme O. Heme + H2O + trans,trans-Farnesyl diphosphate <=> Heme O + Diphosphate (R07411, EC 2.5.1.141). Catalysed by heme o synthase: Cyan7822_5082.
* Heme O => Heme A. Heme O + H2O + 2 Acceptor <=> Heme A + 2 Reduced acceptor (R07412, EC 1.17.99.9). Catalysed by heme a synthase: Cyan7822_5081.
* Heme => Biliverdin + Fe2+. Heme + 6 Reduced ferredoxin + 3 Oxygen + 6 H+ <=> Biliverdin + Fe2+ + CO + 6 Oxidized ferredoxin + 3 H2O (R11579, EC 1.14.15.20). Catalysed by heme oxygenase (biliverdin-producing, ferredoxin): Cyan7822_0292, Cyan7822_4262.
* Cob(I)alamin => Cobamide coenzyme. ATP + Cob(I)alamin <=> Triphosphate + Cobamide coenzyme (R01492, EC 2.5.1.17). Catalysed by cob(I)alamin adenosyltransferase: Cyan7822_2747.
* Cobinamide => Adenosyl cobinamide. ATP + Cobinamide <=> Triphosphate + Adenosyl cobinamide (R07268, EC 2.5.1.17). Catalysed by cob(I)alamin adenosyltransferase: Cyan7822_2747.

[Modules complete in this genome]
* Heme biosynthesis, plants and bacteria, glutamate => heme (M00121)
